Selenocompound metabolism - Ehrlichia muris
KEGG pathway emr00450
Organism: Ehrlichia muris (Prokaryotes > Bacteria > Alphaproteobacteria > Ehrlichia)
The steps and any description are KEGG's general ones. This genome's genes are matched to them by orthology.
Class: Metabolism > Metabolism of other amino acids

Reactions
L-Selenomethionine => Selenomethionyl-tRNA(Met). ATP + L-Selenomethionine + tRNA(Met) <=> AMP + Diphosphate + Selenomethionyl-tRNA(Met) (R04773, EC 6.1.1.10). Catalysed by methionyl-tRNA synthetase: EMUR_04100.
Selenite => Hydrogen selenide. Hydrogen selenide + 3 NADP+ + 3 H2O <=> Selenite + 3 NADPH + 5 H+ (R03596, EC 1.8.1.9). Catalysed by thioredoxin reductase (NADPH): EMUR_01710, EMUR_02120.
Methylselenic acid => Methaneselenol. 2 NADPH + 2 H+ + Methylselenic acid <=> 2 NADP+ + 2 H2O + Methaneselenol (R09372, EC 1.8.1.9). Catalysed by thioredoxin reductase (NADPH): EMUR_01710, EMUR_02120.
